L-lysine biosynthesis via DAP pathway in Mycolicibacterium celeriflavum

Class: Amino-acid biosynthesis. Proteins placed by automatic annotation (unreviewed entries).

Sub-pathway: (S)-tetrahydrodipicolinate from L-aspartate
Step 1 of 4: aspartate kinase (EC 2.7.2.4). Genes: ask (MCEL_35590, A0A1X0C055)
  L-aspartate + ATP = 4-phospho-L-aspartate + ADP [RHEA:23776]
Step 2 of 4: aspartate-semialdehyde dehydrogenase (EC 1.2.1.11). Genes: asd (MCEL_35600, A0A7I7RN76)
  L-aspartate 4-semialdehyde + phosphate + NADP(+) = 4-phospho-L-aspartate + NADPH + H(+) [RHEA:24284]
Step 3 of 4: 4-hydroxy-tetrahydrodipicolinate synthase (EC 4.3.3.7). Genes: dapA (MCEL_14030, A0A1X0C2Q8)
  L-aspartate 4-semialdehyde + pyruvate = (2S,4S)-4-hydroxy-2,3,4,5-tetrahydrodipicolinate + H2O + H(+) [RHEA:34171]
Step 4 of 4: 4-hydroxy-tetrahydrodipicolinate reductase (EC 1.17.1.8). Genes: dapB_3 (MCEL_14140, A0A1X0C309)
  (S)-2,3,4,5-tetrahydrodipicolinate + NAD(+) + H2O = (2S,4S)-4-hydroxy-2,3,4,5-tetrahydrodipicolinate + NADH + H(+) [RHEA:35323]
  (S)-2,3,4,5-tetrahydrodipicolinate + NADP(+) + H2O = (2S,4S)-4-hydroxy-2,3,4,5-tetrahydrodipicolinate + NADPH + H(+) [RHEA:35331]

Sub-pathway: LL-2,6-diaminopimelate from (S)-tetrahydrodipicolinate (succinylase route)
Step 1 of 3: 2,3,4,5-tetrahydropyridine-2,6-dicarboxylate N-succinyltransferase (EC 2.3.1.117). Genes: dapD (MCEL_45150, A0A1X0BW53)
  (S)-2,3,4,5-tetrahydrodipicolinate + succinyl-CoA + H2O = (S)-2-succinylamino-6-oxoheptanedioate + CoA [RHEA:17325]

Sub-pathway: DL-2,6-diaminopimelate from LL-2,6-diaminopimelate
Step 1 of 1: diaminopimelate epimerase (EC 5.1.1.7). Genes: dapF (MCEL_13510, A0A1X0C3G0)
  (2S,6S)-2,6-diaminopimelate = meso-2,6-diaminopimelate [RHEA:15393]

Sub-pathway: L-lysine from DL-2,6-diaminopimelate
Step 1 of 1: diaminopimelate decarboxylase (EC 4.1.1.20). Genes: lysA (MCEL_46280, A0A1X0BP15)
  meso-2,6-diaminopimelate + H(+) = L-lysine + CO2 [RHEA:15101]
